A KEGG organism pathway
Organism: Scylla paramamosain (green mud crab) (Eukaryotes > Animals > other Arthropods > Crustaceans)
Genes are placed on KEGG's reference pathway by orthology. The organism may not use every step.
Only part of this genome's gene assignments is listed here.

Genes:
135097353: dishevelled associated activator of morphogenesis [K04512]
wb (135109688): laminin, alpha 1/2 [K05637]
Vinc (135090487): vinculin [K05700]
135115749: integrin beta-PS-like isoform X1 [K05719]
alpha-Spec (135114922): spectrin alpha, non-erythrocytic (fodrin) [K06114]
beta-Spec (135091120): spectrin beta chain-like isoform X1 [K06115]
kst (135102403): spectrin beta chain, non-erythrocytic 2-like isoform X1 [K06115]
135105832: agrin [K06254]
135093023: integrin alpha 2B [K06476]
135111428: integrin alpha 7 [K06583]
135100963: integrin alpha 8 [K06584]
135089004: fibrillin 1 [K06825]
135111018: nidogen (entactin) [K06826]
135088787: collagen type IX alpha [K08131]
135104076: cysteine and glycine-rich protein [K09377]
zip (135111204): myosin heavy chain 9/10/11/14 [K10352]
cpa (135111518): F-actin-capping protein subunit alpha [K10364]
cpb (135103569): F-actin-capping protein subunit beta [K10365]
tmod (135090478): tropomodulin [K10370]
135092815: tropomyosin 1 [K10373]
wupA (135094249): troponin I, cardiac muscle [K12044]
135090135: actin, alpha cardiac muscle [K12314]
135114666: delta-sarcoglycan [K12563]
135115889: fibulin 1/2 [K17307]
135115550: Delta14-sterol reductase (lamin-B receptor) [K19532; EC 1.3.1.70]
135098912: ankyrin repeat domain-containing protein 23-like isoform X1 [K21438]
135114255: sarcospan [K22194]
135114786: fibrillin 2/3 [K23342]
Frl (135101580): formic-like protein [K23957]
135095384: inverted formin-2 [K23958]
Scgalpha (135089128): epsilon-sarcoglycan [K27061]
Tmem43 (135095403): transmembrane protein 43 [K27488]

The pathway described above: Cytoskeleton in muscle cells - Scylla paramamosain (green mud crab)
KEGG pathway sprm04820
Class: Cellular Processes > Cell motility
